One subsystem of EMBL GEMs Kerstersia gyiorum CG1, a genome-scale metabolic model of Kerstersia gyiorum CG1: 21 reactions and 27 genes.
The model file names no subsystems; reactions are grouped by the subsystem or pathway that their identifiers have in BiGG, VMH, KEGG or MetaCyc, so a group may be only a fragment of its pathway.

1. 3-deoxy-D-arabino-heptulosonate 7-phosphate synthetase, EC 2.5.1.54
   D-Erythrose 4-phosphate + H2O + Phosphoenolpyruvate => 2-Dehydro-3-deoxy-D-arabino-heptonate 7-phosphate + Phosphate  (cytosol)
   Genes: WP_068368958.1 or aroG [WP_068373886_1]

2. 3-dehydroquinate synthase, EC 4.2.3.4
   2-Dehydro-3-deoxy-D-arabino-heptonate 7-phosphate => 3-Dehydroquinate + Phosphate  (cytosol)
   Genes: WP_068367600.1

3. 3-dehydroquinate dehydratase, irreversible, EC 4.2.1.10
   3-Dehydroquinate => 3-Dehydroshikimate + H2O  (cytosol)
   Genes: aroQ [WP_068373463_1]

4. Shikimate dehydrogenase, EC 1.1.1.282
   3-Dehydroshikimate + H+ + NADPH <=> NADP+ + Shikimate  (cytosol)
   Genes: aroE [WP_068372745_1] or WP_068374328.1 or WP_068374402.1

5. Shikimate kinase, EC 2.7.1.71
   ATP + Shikimate => ADP + H+ + Shikimate 5-phosphate  (cytosol)
   Genes: ACEW7X_RS15775 [WP_068367601_1]

6. 3-phosphoshikimate 1-carboxyvinyltransferase, EC 2.5.1.19
   Phosphoenolpyruvate + Shikimate 5-phosphate <=> 5-O-(1-Carboxyvinyl)-3-phosphoshikimate + Phosphate  (cytosol)
   Genes: WP_068366266.1 or WP_068367635.1

7. Chorismate synthase, EC 4.2.3.5
   5-O-(1-Carboxyvinyl)-3-phosphoshikimate => Chorismate + Phosphate  (cytosol)
   Genes: aroC [WP_068368999_1]

8. Anthranilate synthase, EC 4.1.3.27
   Chorismate + L-Glutamine => Anthranilate + L-Glutamate + H+ + Pyruvate  (cytosol)
   Genes: ACEW7X_RS15150 [WP_068367405_1] and ACEW7X_RS15160 [WP_068367821_1]

9. Anthranilate phosphoribosyltransferase, EC 2.4.2.18
   Anthranilate + 5-Phospho-alpha-D-ribose 1-diphosphate => Diphosphate + N-(5-Phospho-D-ribosyl)anthranilate  (cytosol)
   Genes: WP_068367823.1

10. Phosphoribosylanthranilate isomerase (irreversible), EC 5.3.1.24
   N-(5-Phospho-D-ribosyl)anthranilate => 1-(2-Carboxyphenylamino)-1-deoxy-D-ribulose 5-phosphate  (cytosol)
   Genes: WP_083969481.1

11. Indole-3-glycerol-phosphate synthase, EC 4.1.1.48
   1-(2-Carboxyphenylamino)-1-deoxy-D-ribulose 5-phosphate + H+ => C'-(3-Indolyl)-glycerol 3-phosphate + CO2 + H2O  (cytosol)
   Genes: trpC [WP_068367410_1]

12. Tryptophan synthase (indoleglycerol phosphate), EC 4.2.1.20
   C'-(3-Indolyl)-glycerol 3-phosphate + L-Serine => Glyceraldehyde 3-phosphate + H2O + L-Tryptophan  (cytosol)
   Genes: trpB [WP_068375121_1] or (trpA [WP_068366816_1] and trpB [WP_068366818_1]) or (trpA [WP_068366816_1] and trpB [WP_083969314_1])

13. Tryptophan synthase (indoleglycerol phosphate), EC 4.2.1.20
   C'-(3-Indolyl)-glycerol 3-phosphate => Glyceraldehyde 3-phosphate + Indole  (cytosol)
   Genes: trpA [WP_068366816_1]

14. Tryptophan synthase (indole), EC 4.2.1.20
   Indole + L-Serine => H2O + L-Tryptophan  (cytosol)
   Genes: trpB [WP_068366818_1] or trpB [WP_068375121_1] or trpB [WP_083969314_1]

15. Phenylalanine transaminase, EC 2.6.1.9
   2-Oxoglutarate + L-Phenylalanine <=> L-Glutamate + Phenylpyruvate  (cytosol)
   Genes: WP_068367322.1 or ACEW7X_RS15035 [WP_068367366_1] or WP_068369742.1 or ACEW7X_RS10025 [WP_068369949_1] or ACEW7X_RS08315 [WP_068372463_1] or WP_068373754.1

16. Tyrosine transaminase, EC 2.6.1.1, 2.6.1.5, 2.6.1.57
   2-Oxoglutarate + L-Tyrosine <=> 3-(4-Hydroxyphenyl)pyruvate + L-Glutamate  (cytosol)
   Genes: WP_068367322.1 or WP_068369742.1 or ACEW7X_RS10025 [WP_068369949_1] or ACEW7X_RS08315 [WP_068372463_1] or WP_068373754.1

17. Chorismate mutase, EC 5.4.99.5
   Chorismate => Prephenate  (cytosol)
   Genes: pheA [WP_068366269_1]

18. Prephenate dehydrogenase, EC 1.3.1.12
   NAD+ + Prephenate => 3-(4-Hydroxyphenyl)pyruvate + CO2 + NADH  (cytosol)
   Genes: WP_068367635.1

19. Prephenate dehydratase, EC 4.2.1.91
   H+ + Prephenate => CO2 + H2O + Phenylpyruvate  (cytosol)
   Genes: pheA [WP_068366269_1]

20. Quinate dehydrogenase, EC 1.1.1.282
   NAD+ + Quinate <=> 3-Dehydroquinate + 2 H+ + NADH  (cytosol)
   Genes: WP_068374328.1

21. Indole 3 pyruvate decarboxylase, EC 4.1.1.74
   H+ + Indolepyruvate <=> CO2 + Indole 3 acetaldehyde  (cytosol)
   Genes: ACEW7X_RS01750 [WP_068371214_1] or ACEW7X_RS08325 [WP_068372456_1]

Genes: WP_068367823.1, ACEW7X_RS15150, ACEW7X_RS15160, pheA, aroC, WP_068368958.1, aroG, WP_068367600.1, aroQ, trpC, ACEW7X_RS01750, ACEW7X_RS08325, WP_068367322.1, ACEW7X_RS15035, WP_068369742.1, ACEW7X_RS10025, ACEW7X_RS08315, WP_068373754.1, WP_068367635.1, WP_083969481.1, WP_068366266.1, WP_068374328.1, aroE, WP_068374402.1, ACEW7X_RS15775, trpB, trpA

Subsystem: Tyrosine, Tryptophan, and Phenylalanine Metabolism